3-hydroxypropanoate cycle in Chlorella ohadii
Subsystem of Chlorella Ohadii GEM (fayazsoleymani/c_ohadii_GEM), a genome-scale metabolic model of Chlorella ohadii. It holds 7 reactions and 11 genes.
The model file names no subsystems; reactions are grouped by the subsystem or pathway that their identifiers have in BiGG, VMH, KEGG or MetaCyc, so a group may be only a fragment of its pathway.

1. acetyl-CoA carboxylase;biotin carboxylase;acetyl/propionyl-coa carboxylase alpha chain;acetyl-CoA carboxyltransferase;acetyl CoA carboxytransferase;acetyl-CoA carboxytransferase (RXN0-5055), EC 2.1.3.15
   carboxybiotin-L-lysine-in-BCCP-dimers + acetyl-CoA -> biotin-L-lysine-in-BCCP-dimers + malonyl-CoA  (chloroplast)
   Genes: KAI7838526.1

2. malonic semialdehyde reductase;malonate semialdehyde reductase;3-hydroxypropionate:NADP+ oxidoreductase (RXN-8974), EC 1.1.1.298
   H+ [chloroplast] + NADPH [chloroplast] + 3-oxopropanoate [chloroplast] + 3.77234e-05 prot_KAI7846072.1 [0] -> NADP+ [chloroplast] + 3-hydroxypropanoate [chloroplast]
   Genes: KAI7841898.1

3. beta-carbonic anhydrase;carbonate dehydratase (RXN0-5224_r), EC 4.2.1.1
   CO2 + H2O -> H+ + hydrogencarbonate  (cytoplasm)
   Genes: KAI7838875.1 or KAI7839446.1 or KAI7846013.1 or KAI7846014.1

4. biotin carboxylase (BIOTIN-CARBOXYL-RXN), EC 6.3.4.14
   ATP + hydrogencarbonate + biotin-L-lysine-in-BCCP-dimers -> phosphate + H+ + ADP + carboxybiotin-L-lysine-in-BCCP-dimers  (cytoplasm)
   Genes: KAI7841628.1

5. methylmalonyl-CoA epimerase;DL-methylmalonyl-CoA racemase;methylmalonyl CoA epimerase (METHYLMALONYL-COA-EPIM-RXN), EC 5.1.99.1
   METHYL-MALONYL-COA [mitochondrion] + 1.4296e-05 prot_KAI7844455.1 [0] -> (S)-methylmalonyl-CoA [mitochondrion]
   Genes: KAI7838542.1 Closed in the default model.

6. methylmalonyl-CoA mutase (METHYLMALONYL-COA-MUT-RXN), EC 5.4.99.2
   METHYL-MALONYL-COA [mitochondrion] + 5.14288e-05 prot_KAI7842723.1 [0] -> succinyl-CoA [mitochondrion]
   Genes: KAI7837599.1 Closed in the default model.

7. propionyl CoA carboxylase;propionyl-CoA carboxylase_mitochondrion (arm_PROPIONYL-COA-CARBOXY-RXN), EC 6.4.1.3
   ATP [mitochondrion] + hydrogencarbonate [mitochondrion] + propanoyl-CoA [mitochondrion] -> pmet_PROPIONYL-COA-CARBOXY-RXN [0]
   Genes: KAI7841351.1 and KAI7845174.1 Closed in the default model.